Dopamine biosynthesis in Brachypteracias leptosomus

Class: Catecholamine biosynthesis. Proteins placed by automatic annotation (unreviewed entries).

Other members. Genes: Th_1 (BRALEP_R03809, A0A7L2W329)
